Organism: Setaria viridis
Source: MapMan bin assignment (PLAZA 5.0)

Genes assigned to this bin (1):
- LOC117840317 (protein NEOXANTHIN-DEFICIENT 1)

MapMan bin: Phytohormone action > abscisic acid > biosynthesis > neoxanthin biosynthesis cofactor (NXD1)
Identifier: 11.1.1.3
Parent bin: Phytohormone action > abscisic acid > biosynthesis
